Organism: Bos taurus

Ligands in cell-cell communication lists:
C1QA (Complement C1q subcomponent subunit A): listed by ConnectomeDB2025; inferred from the human pair; PMID 32894219
C1QB (Complement C1q subcomponent subunit B): listed by ConnectomeDB2025; inferred from the human pair; PMID 32894219
C1QC: listed by ConnectomeDB2025; inferred from the human pair; PMID 32894219

Receptor: ADCY5